5-phospho-alpha-D-ribose 1-diphosphate biosynthesis in Dictyobacter alpinus

Class: Metabolic intermediate biosynthesis. Proteins placed by automatic annotation (unreviewed entries).

Sub-pathway: 5-phospho-alpha-D-ribose 1-diphosphate from D-ribose 5-phosphate (route I)
Step 1 of 1: ribose-phosphate diphosphokinase (EC 2.7.6.1). Genes: prs (KDA_22700, A0A402B607)
  D-ribose 5-phosphate + ATP = 5-phospho-alpha-D-ribose 1-diphosphate + AMP + H(+) [RHEA:15609]

Not placed at a step:
Member: phosphopentomutase (EC 5.4.2.7). Genes: deoB (KDA_03840, A0A402B0M7)
  alpha-D-ribose 1-phosphate = D-ribose 5-phosphate [RHEA:18793]
  2-deoxy-alpha-D-ribose 1-phosphate = 2-deoxy-D-ribose 5-phosphate [RHEA:27658]
